Proteasomal Pup-dependent pathway in Enteractinococcus coprophilus

Class: Protein degradation. Proteins placed by automatic annotation (unreviewed entries).

Other members. Genes: pup (FB556_1345, A0A543AJB1), pafA (FB556_1348, A0A543AJH0)
